Pathway: One carbon pool by folate - Brachyspira murdochii
KEGG pathway brm00670
Organism: Brachyspira murdochii (Prokaryotes > Bacteria > Spirochaetota > Brachyspira)
The steps and any description are KEGG's general ones. This genome's genes are matched to them by orthology.
Class: Metabolism > Metabolism of cofactors and vitamins

C1-unit interconversion, prokaryotes (module M00140, complete in this genome)
Step 1: Tetrahydrofolate <=> 5,10-Methylenetetrahydrofolate. 5,10-Methylenetetrahydrofolate + Glycine + H2O <=> Tetrahydrofolate + L-Serine (R00945, EC 2.1.2.1). Catalysed by glycine hydroxymethyltransferase: Bmur_2311.
Step 2: 5,10-Methylenetetrahydrofolate <=> 5,10-Methenyltetrahydrofolate. 5,10-Methylenetetrahydrofolate + NADP+ <=> 5,10-Methenyltetrahydrofolate + NADPH (R01220, EC 1.5.1.5). Catalysed by methylenetetrahydrofolate dehydrogenase (NADP+) / methenyltetrahydrofolate cyclohydrolase: Bmur_1444.
Step 3: 5,10-Methenyltetrahydrofolate <=> 10-Formyltetrahydrofolate. 5,10-Methenyltetrahydrofolate + H2O <=> 10-Formyltetrahydrofolate + H+ (R01655, EC 3.5.4.9). Catalysed by methylenetetrahydrofolate dehydrogenase (NADP+) / methenyltetrahydrofolate cyclohydrolase: Bmur_1444.
Step 4: 10-Formyltetrahydrofolate <=> Tetrahydrofolate. Tetrahydrofolate + Formate + ATP <=> ADP + Orthophosphate + 10-Formyltetrahydrofolate (R00943, EC 6.3.4.3). Catalysed by formate--tetrahydrofolate ligase: Bmur_2125.

Further reactions
5,10-Methylenetetrahydrofolate <=> Dihydrofolate. dUMP + 5,10-Methylenetetrahydrofolate <=> Dihydrofolate + dTMP (R02101, EC 2.1.1.45). Catalysed by thymidylate synthase: Bmur_0165.
Dihydrofolate <=> Tetrahydrofolate. Tetrahydrofolate + NAD+ <=> Dihydrofolate + NADH + H+ (R00936, EC 1.5.1.3). Catalysed by dihydrofolate reductase: Bmur_0164.
Dihydrofolate <=> Tetrahydrofolate. Tetrahydrofolate + NADP+ <=> Dihydrofolate + NADPH + H+ (R00939, EC 1.5.1.3). Catalysed by dihydrofolate reductase: Bmur_0164.
Folinic acid => 5,10-Methenyltetrahydrofolate. ATP + Folinic acid + H+ <=> ADP + Orthophosphate + 5,10-Methenyltetrahydrofolate (R02301, EC 6.3.3.2). Catalysed by 5-formyltetrahydrofolate cyclo-ligase: Bmur_2075.
5,10-Methenyltetrahydrofolate => Tetrahydrofolate. 5'-Phosphoribosylglycinamide + 5,10-Methenyltetrahydrofolate + H2O <=> 5'-Phosphoribosyl-N-formylglycinamide + Tetrahydrofolate (R04326, EC 2.1.2.2). Catalysed by phosphoribosylglycinamide formyltransferase 1: Bmur_1032.
10-Formyltetrahydrofolate => Tetrahydrofolate. L-Methionyl-tRNA + 10-Formyltetrahydrofolate <=> Tetrahydrofolate + N-Formylmethionyl-tRNA (R03940, EC 2.1.2.9). Catalysed by methionyl-tRNA formyltransferase: Bmur_0392.
10-Formyltetrahydrofolate <=> Tetrahydrofolate. 10-Formyltetrahydrofolate + 5'-Phosphoribosylglycinamide <=> Tetrahydrofolate + 5'-Phosphoribosyl-N-formylglycinamide (R04325, EC 2.1.2.2). Catalysed by phosphoribosylglycinamide formyltransferase 1: Bmur_1032.
10-Formyltetrahydrofolate <=> Tetrahydrofolate. 10-Formyltetrahydrofolate + 1-(5'-Phosphoribosyl)-5-amino-4-imidazolecarboxamide <=> Tetrahydrofolate + 1-(5'-Phosphoribosyl)-5-formamido-4-imidazolecarboxamide (R04560, EC 2.1.2.3). Catalysed by phosphoribosylaminoimidazolecarboxamide formyltransferase / IMP cyclohydrolase: Bmur_2167.
Folate => Tetrahydrofolate. Tetrahydrofolate + 2 NAD+ <=> Folate + 2 NADH + 2 H+ (R00937, EC 1.5.1.3). Catalysed by dihydrofolate reductase: Bmur_0164.
Folate => Tetrahydrofolate. Tetrahydrofolate + 2 NADP+ <=> Folate + 2 NADPH + 2 H+ (R00940, EC 1.5.1.3). Catalysed by dihydrofolate reductase: Bmur_0164.
Folate <=> Dihydrofolate. Dihydrofolate + NAD+ <=> Folate + NADH + H+ (R02235, EC 1.5.1.3). Catalysed by dihydrofolate reductase: Bmur_0164.
Folate <=> Dihydrofolate. Dihydrofolate + NADP+ <=> Folate + NADPH + H+ (R02236, EC 1.5.1.3). Catalysed by dihydrofolate reductase: Bmur_0164.

Modules complete in this genome
C1-unit interconversion, prokaryotes (M00140)
